# beta-Lactam resistance - Xenorhabdus bovienii CS03
KEGG pathway xbv01501
Organism: Xenorhabdus bovienii CS03 (Prokaryotes > Bacteria > Enterobacteria > Xenorhabdus)
The steps and any description are KEGG's general ones. This genome's genes are matched to them by orthology.
Class: Human Diseases > Drug resistance: antimicrobial

The beta-lactam antibiotics are the most widely used group of antibiotics, which exert their effect by interfering with the structural crosslinking of peptidoglycans in bacterial cell walls. Over the past decades, a rapid increase in the number of beta-lactam-resistant clinical isolates is observed. Bacterial resistance to beta-lactam antibiotics can be achieved by any of the following strategies: producing inactivating enzymes called beta-lactamases, altering the beta-lactam targets of penicillin-binding proteins (PBPs), reducing transport of beta-lactams into the periplasmic space via changes in porins, and using the mechanisms for exclusion of beta-lactams by way of efflux pumps. Resistance may result from intrinsic properties of organisms, through gene mutations, and through plasmid- and transposon-specified genes.

[Interactions and regulation (reference wiring, genes placed by orthology)]
* Key: -> activation, -| inhibition, => induced expression, =| repressed expression, --- binding, -+- dissociation, ..> indirect effect, -/- lost interaction, ... state change.
* opnS/opnP -> beta-Lactam antibiotics
* beta-Lactam antibiotics -| mrcA; mrdA; ftsI; the complex of acrB + acrA/XBW1_3534 [acrA] + tolC
* beta-Lactam antibiotics -> ampG; oppA group (oppA, mppA, oppB, oppC, oppD, oppF) (indirect effect)
* oppA group -> nagZ (indirect effect)
* ampG -> nagZ (indirect effect)
* ampC -| beta-Lactam antibiotics
* XBW1_2050 [penP] -| beta-Lactam antibiotics

[Genes]
* opnS (XBW1_1004): growth-phase-regulated outer membrane protein OpnS [K09476]
* opnP (XBW1_3283): outer membrane protein, OpnP [K09476]
* ampG (XBW1_0946): Protein AmpG [K08218]
* nagZ (XBW1_2478): Beta-hexosaminidase [K01207; EC 3.2.1.52]
* ampC (XBW1_4106): Beta-lactamase [K01467; EC 3.5.2.6]
* oppA (XBW1_0995): Periplasmic oligopeptide-binding protein [K15580]
* oppA (XBW1_0996): Periplasmic oligopeptide-binding protein [K15580]
* oppA (XBW1_0997): oligopeptide transport protein (ABC superfamily, peri_bind) [K15580]
* oppA (XBW1_0998): OppA-like, oligopeptide transport protein (ABC superfamily, peri_bind) [K15580]
* oppA (XBW1_2219): oligopeptide transport protein (ABC superfamily, peri_bind) [K15580]
* oppA (XBW1_2220): oligopeptide transport protein (ABC superfamily, peri_bind) [K15580]
* mppA (XBW1_2948): Periplasmic murein peptide-binding protein [K15580]
* oppB (XBW1_2218): oligopeptide transport protein (ABC superfamily, membrane) [K15581]
* oppC (XBW1_2217): oligopeptide transport protein (ABC superfamily, membrane) [K15582]
* oppD (XBW1_2216): oligopeptide transport protein (ABC superfamily, atp_bind) [K15583]
* oppF (XBW1_2215): oligopeptide transport protein (ABC superfamily, atp_bind) [K10823]
* XBW1_2050: Beta-lactamase [K17836; EC 3.5.2.6]
* XBW1_2448: Release factor H-coupled RctB family protein [K18148]
* acrA (XBW1_0919): Acriflavine resistance protein A [K03585]
* XBW1_3534: putative transport transmembrane protein [K03585]
* acrB (XBW1_0920): Acriflavine resistance protein B [K18138]
* acrB (XBW1_3535): acriflavine resistance protein [K18138]
* tolC (XBW1_0675): Outer membrane protein tolC [K12340]
* mrcA (XBW1_0066): Penicillin-binding protein 1A [Includes: Penicillin-insensitive transglycosylase; Penicillin-sensitive transpeptidase] [K05366; EC 2.4.99.28, 3.4.16.4]
* mrdA (XBW1_3578): Penicillin-binding protein 2 [K05515; EC 3.4.16.4]
* ftsI (XBW1_3917): Peptidoglycan synthase ftsI [K03587; EC 3.4.16.4]
